Organism: Paenibacillus sacheonensis. Proteins placed by automatic annotation (unreviewed entries).

Sub-pathway: L-threonine from L-aspartate
Step 1 of 5: aspartate kinase (EC 2.7.2.4). Genes: GT003_07980 (A0A7X4YM74), dapG (GT003_09500, A0A7X5C0F6)
  L-aspartate + ATP = 4-phospho-L-aspartate + ADP [RHEA:23776]
Step 2 of 5: aspartate-semialdehyde dehydrogenase (EC 1.2.1.11). Genes: asd (GT003_09495, A0A7X4YPI9)
  L-aspartate 4-semialdehyde + phosphate + NADP(+) = 4-phospho-L-aspartate + NADPH + H(+) [RHEA:24284]
Step 3 of 5: homoserine dehydrogenase (EC 1.1.1.3). Genes: GT003_02635 (A0A7X4YK58)
  L-homoserine + NADP(+) = L-aspartate 4-semialdehyde + NADPH + H(+) [RHEA:15761]
Step 4 of 5: homoserine kinase (EC 2.7.1.39). Genes: thrB (GT003_02640, A0A7X4YKD2)
  L-homoserine + ATP = O-phospho-L-homoserine + ADP + H(+) [RHEA:13985]

Pathway: L-threonine biosynthesis (amino-acid biosynthesis) in Paenibacillus sacheonensis.
